Organism: Calamus simplicifolius
Source: MapMan bin assignment (PLAZA 5.0)

Genes assigned to this bin (3):
- CALSI_Maker00016655
- CALSI_Maker00018828
- CALSI_Maker00037142

MapMan bin: External stimuli response > temperature > cold response > ICE-CBF cold acclimation transcriptional cascade > transcription factor (ICE1/2)
Identifier: 26.4.3.4.1
Parent bin: External stimuli response > temperature > cold response > ICE-CBF cold acclimation transcriptional cascade
